A KEGG organism pathway
Organism: Pomacea canaliculata (golden apple snail) (Eukaryotes > Animals > other Protostomes > Mollusks)
Projected from a reference pathway through KEGG orthologs, so not all of it need apply to this organism.

Genes:
* 112576643: mitochondrial inner membrane protein OXA1L-like [K03217]
* 112561119: signal recognition particle 54 kDa protein [K03106; EC 3.6.5.4]
* 112571999: protein transport protein Sec61 subunit alpha [K10956]
* 112574229: protein transport protein Sec61 subunit beta-like [K09481]
* 112557292: LOW QUALITY PROTEIN: translocation protein SEC62-like [K12275]
* 112565685: translocation protein SEC63 homolog [K09540]
* 112575283: endoplasmic reticulum chaperone BiP [K09490; EC 5.6.1.10]
* 112572140: endoplasmic reticulum chaperone BiP-like [K09490; EC 5.6.1.10]
* 112570208: signal recognition particle 9 kDa protein-like [K03109]
* 112563305: signal recognition particle 14 kDa protein-like [K03104]
* 112572494: signal recognition particle subunit SRP72-like [K03108]
* 112565908: LOW QUALITY PROTEIN: signal recognition particle subunit SRP68-like [K03107]
* 112558144: signal recognition particle 19 kDa protein-like [K03105]
* 112568229: signal recognition particle receptor subunit alpha-like [K13431]
* 112556920: signal recognition particle receptor subunit beta-like [K12272]
* 112573730: ATPase ASNA1 homolog [K01551; EC 7.3.2.7, 7.3.-.-]
* 112576680: Golgi to ER traffic protein 4 homolog [K23387]
* 112572380: ubiquitin-like protein 4A [K23388]
* 112575869: large proline-rich protein BAG6-like [K23390]
* 112573428: small glutamine-rich tetratricopeptide repeat-containing protein alpha-like [K16365]
* 112566006: tail-anchored protein insertion receptor WRB-like [K22384]
* 112576799: transmembrane protein 208-like [K27164]
* 112556542: signal peptidase complex subunit 1-like [K12946; EC 3.4.-.-]
* 112555850: probable signal peptidase complex subunit 2 [K12947; EC 3.4.-.-]
* 112560157: LOW QUALITY PROTEIN: signal peptidase complex subunit 3-like [K12948; EC 3.4.-.-]
* 112558192: signal peptidase complex catalytic subunit SEC11A [K13280; EC 3.4.21.89]
* 112556015: mitochondrial inner membrane protease subunit 1-like isoform X1 [K09647; EC 3.4.21.-]
* 112571479: mitochondrial inner membrane protease subunit 2-like isoform X1 [K09648; EC 3.4.21.-]

The pathway described above: Protein export - Pomacea canaliculata (golden apple snail)
KEGG pathway pcan03060
Class: Genetic Information Processing > Folding, sorting and degradation
